MapMan bin: Protein homeostasis > proteolysis > serine-type peptidase activities > S8-class protease (subtilisin) families > protease (SBT1)
Species: Zea mays
Database: MapMan bin assignment (MapMan store resource 537)
Identifier: 19.4.2.1.1
Parent bin: Protein homeostasis > proteolysis > serine-type peptidase activities > S8-class protease (subtilisin) families

Genes assigned to this bin (11):
- LOC100191879 (uncharacterized LOC100191879)
- LOC100279250 (uncharacterized LOC100279250)
- LOC100279499 (uncharacterized LOC100279499)
- LOC100279566 (uncharacterized LOC100279566)
- LOC100285096 (uncharacterized LOC100285096)
- LOC100285183 (subtilisin-like protease)
- LOC100286067 (uncharacterized LOC100286067)
- LOC100382040 (uncharacterized LOC100382040)
- LOC100501616 (putative subtilase family protein)
- LOC103631704 (subtilisin-like protease SBT1.2)
- LOC103637513 (subtilisin-like protease SBT3)
